Organism: Brassica rapa ssp. Pekinensis
Source: ChinesecabbageCyc enzyme list, placed on PMN pathways by enzyme name (computationally predicted pathway/genome database)

Steps:
1. citrate + coenzyme A + ATP => oxaloacetate + acetyl-CoA + phosphate + ADP (EC 2.3.3.8)
   enzyme: ATP-citrate synthase, encoded by BRAA09G004700.3.5C, BRAA09G017520.3.5C, BRAA02G041920.3.5C, BRAA08G032530.3.5C, BRAA08G033280.3.5C
2. coenzyme A + a [pyruvate dehydrogenase E2 protein] N6-S-acetyldihydrolipoyl-L-lysine => acetyl-CoA + a [pyruvate dehydrogenase E2 protein] N6-dihydrolipoyl-L-lysine (EC 2.3.1.12)
   enzyme: lipoate acetyltransferase, encoded by BRAA03G008900.3.5C, BRAA03G036700.3.5C, BRAA09G025520.3.5C, BRAA09G032140.3.5C, BRAA04G007640.3.5C, BRAA09G045370.3.5C, BRAA05G034120.3.5C, BRAA06G000780.3.5C, BRAA10G022330.3.5C, BRAA10G022360.3.5C, BRAA06G027910.3.5C, BRAA06G040020.3.5C, BRAA03G004780.3.5C, BRAA03G004790.3.5C
   follows step 4
3. a [pyruvate dehydrogenase E2 protein] N6-dihydrolipoyl-L-lysine + NAD+ => a [pyruvate dehydrogenase E2 protein] N6-lipoyl-L-lysine + NADH + H+ (EC 1.8.1.4)
   enzyme: dihydrolipoamide dehydrogenase, encoded by BRAA03G038180.3.5C, BRAA03G047280.3.5C, BRAA05G031210.3.5C, BRAA06G004880.3.5C, BRAA01G020730.3.5C
4. pyruvate + a [pyruvate dehydrogenase E2 protein] N6-lipoyl-L-lysine + H+ => a [pyruvate dehydrogenase E2 protein] N6-S-acetyldihydrolipoyl-L-lysine + CO2 (EC 1.2.4.1)
   enzyme: pyruvate:[dihydrolipoyllysine-residue acetyltransferase]-lipoyllysine 2-oxidoreductase, encoded by BRAA03G015780.3.5C, BRAA03G062810.3.5C, BRAA09G036460.3.5C, BRAA09G040890.3.5C, BRAA09G067680.3.5C, BRAA10G000760.3.5C, BRAA10G009340.3.5C, BRAA07G014010.3.5C, BRAA01G028600.3.5C, BRAA07G036030.3.5C, BRAA02G016560.3.5C, BRAA08G023960.3.5C

Genes (36): BRAA09G004700.3.5C, BRAA09G017520.3.5C, BRAA02G041920.3.5C, BRAA08G032530.3.5C, BRAA08G033280.3.5C, BRAA03G008900.3.5C, BRAA03G036700.3.5C, BRAA09G025520.3.5C, BRAA09G032140.3.5C, BRAA04G007640.3.5C, BRAA09G045370.3.5C, BRAA05G034120.3.5C, BRAA06G000780.3.5C, BRAA10G022330.3.5C, BRAA10G022360.3.5C, BRAA06G027910.3.5C, BRAA06G040020.3.5C, BRAA03G004780.3.5C, BRAA03G004790.3.5C, BRAA03G038180.3.5C, BRAA03G047280.3.5C, BRAA05G031210.3.5C, BRAA06G004880.3.5C, BRAA01G020730.3.5C, BRAA03G015780.3.5C, BRAA03G062810.3.5C, BRAA09G036460.3.5C, BRAA09G040890.3.5C, BRAA09G067680.3.5C, BRAA10G000760.3.5C, BRAA10G009340.3.5C, BRAA07G014010.3.5C, BRAA01G028600.3.5C, BRAA07G036030.3.5C, BRAA02G016560.3.5C, BRAA08G023960.3.5C

Pathway name: superpathway of acetyl-CoA biosynthesis

Identifier: PWY-5173
Pathway class: Acetyl-CoA Biosynthesis
Sub-pathways: acetyl-CoA biosynthesis III (from citrate); pyruvate decarboxylation to acetyl CoA
Linked pathways: pyruvate -> Calvin-Benson-Bassham cycle -> glycolysis IV (plant cytosol)
Evidence in the reference record: curator inference

Summary (from the reference record of this pathway):
Acetyl-CoA is a central metabolite that plays important roles in many aspects of metabolism. In plant cells, there are at least four distinct acetyl-CoA pools in different subcellular compartments, the cytosol, the mitochondrion, the plastid, and the microbody. Each pool is used in the biosynthesis of distinct metabolites in the corresponding subcellular location. The cytosolic acetyl-CoAs are substrates for the synthesis of many secondary metabolites including flavonoids and terpenoids, and very long chain fatty acids which are themselves substrates for storage lipids and cuticle waxes. The mitochondrial acetyl-CoAs feed into the TCA cycle for the generation of energy and reducing power. The plastid acetyl-CoAs serve as precursors of de novo fatty acid biosynthesis. In the glyoxysome, acetyl-CoAs generated from the breakdown of storage lipids are converted to carbohydrates via the glyoxylate cycle and gluconeogenesis. Research advances in the recent years have addressed questions concerning where the individual acetyl-CoA pools are made from, especially for the mitochondrial, plastid and cytosolic pools. In the mitochondrion and plastid, acetyl-CoA is derived from pyruvate by pyruvate dehydrogenase complex composed of three enzyme activities, pyruvate dehydrogenase, dihydrolipoyl acetyltransferase, and dihydrolipoyl dehydrogenase. Pyruvate is generated from glycolysis in the cytosol which then enters the mitochondrion. In the plastid, pyruvate is generated from the Calvin cycle. Plants have two forms of pyruvate dehydrogenase complex, one in the plastid and the other in the mitochondrion. The two complexes differ in many aspects of enzyme characteristics and regulations. In the cytosol, acetyl-CoA is generated from citrate, which itself is derived from the TCA cycle and exported out of the mitochondrion. The conversion of citrate to acetyl-CoA is catalyzed by citrate-ATP lyase. This enzyme activity has only been detected in plants and vertebrates.
